Glycine, serine and threonine metabolism in unclassified Prevotella (metagenomic species pangenome msp_0339)
Subsystem of Gut microbiome atlas model msp_0339, a genome-scale metabolic model of unclassified Prevotella (metagenomic species pangenome msp_0339). It holds 24 reactions.
The model file names no subsystems; reactions are grouped by the subsystem or pathway that their identifiers have in BiGG, VMH, KEGG or MetaCyc, so a group may be only a fragment of its pathway.

1. Succinyl-CoA:glycine C-succinyl-transferase(decarboxylating), EC 2.3.1.29, 2.3.1.37
   CoA + L-2-Amino-acetoacetate -> Acetyl-CoA + Glycine  (cytosol)

2. S-Adenosyl-L-methionine:glycine methyltransferase, EC 2.1.1.20, 2.1.1.156
   S-Adenosyl-L-methionine + Glycine -> S-Adenosyl-homocysteine + H+ + Sarcosine  (cytosol)

3. Glycine:2-oxoglutarate aminotransferase, EC 2.6.1.4
   2-Oxoglutarate + Glycine <-> L-Glutamate + Glyoxalate  (cytosol)

4. 3-Phosphoserine:2-oxoglutarate aminotransferase, EC 2.6.1.52
   2-Oxoglutarate + phosphoserine <-> L-Glutamate + 3-Phosphonooxypyruvate  (cytosol)

5. L-2,4-diaminobutyrate:2-oxoglutarate 4-aminotransferase, EC 2.6.1.76
   L-Glutamate + L-Aspartate4-semialdehyde <-> 2-Oxoglutarate + L-2,4-Diaminobutyrate  (cytosol)

6. L-2,4-diaminobutanoate carboxy-lyase, EC 4.1.1.86
   H+ + L-2,4-Diaminobutyrate -> CO2 + 1,3-Propanediamine  (cytosol)

7. 3-Phospho-D-glycerate:NAD+ 2-oxidoreductase, EC 1.1.1.95
   NADH + H+ + 3-Phosphonooxypyruvate -> NAD + 3-Phosphoglycerate  (cytosol)

8. L-Serine:glyoxylate aminotransferase, EC 2.6.1.45
   Glyoxalate + L-Serine <-> Glycine + Hydroxypyruvate  (cytosol)

9. L-Threonine acetaldehyde-lyase, EC 4.1.2.5
   Glycine + Acetaldehyde -> L-Threonine  (cytosol)

10. L-threonine ammonia-lyase, EC 4.3.1.19
   L-Threonine -> NH3 + 2-Oxobutyrate  (cytosol)

11. 5,10-Methylenetetrahydrofolate:glycine hydroxymethyltransferase, EC 2.1.2.1
   H2O + Glycine + 5-10-Methylenetetrahydrofolate <-> L-Serine + Tetrahydrofolate  (cytosol)

12. L-serine ammonia-lyase, EC 4.2.1.13, 4.3.1.15, 4.3.1.17, 4.3.1.19
   L-Serine -> NH3 + Pyruvate  (cytosol)

13. L-Serine:pyruvate aminotransferase, EC 2.6.1.51
   Pyruvate + L-Serine <-> L-Alanine + Hydroxypyruvate  (cytosol)

14. L-Serine hydro-lyase (adding indoleglycerol-phosphate), EC 4.2.1.20
   L-Serine + Indoleglycerol phosphate -> H2O + L-Tryptophan + Glyceraldehyde3-phosphate  (cytosol)

15. CDPdiacylglycerol:L-serine 3-O-phosphatidyltransferase, EC 2.7.8.8
   L-Serine + CDP-diacylglycerol -> CMP + H+ + ps_BS  (cytosol)

16. S-aminomethyldihydrolipoylprotein:(6S)-tetrahydrofolate, EC 2.1.2.10
   Tetrahydrofolate + S-Aminomethyldihydrolipoylprotein <-> NH3 + 5-10-Methylenetetrahydrofolate + Dihydrolipolprotein  (cytosol)

17. dihydrolipoylprotein:NAD+ oxidoreductase, EC 1.8.1.4
   NAD + Dihydrolipolprotein <-> NADH + H+ + Lipoylprotein  (cytosol)

18. ATP:L-aspartate 4-phosphotransferase, EC 2.7.2.4
   ATP + L-Aspartate + H+ <-> ADP + 4-Phospho-L-aspartate  (cytosol)

19. L-Aspartate-4-semialdehyde:NADP+ oxidoreductase (phosphorylating), EC 1.2.1.11
   NADP + Phosphate + L-Aspartate4-semialdehyde <-> NADPH + 4-Phospho-L-aspartate  (cytosol)

20. L-O-Phosphoserine phosphohydrolase, EC 3.1.3.3
   H2O + phosphoserine -> Phosphate + L-Serine + H+  (cytosol)

21. O-Phospho-L-homoserine phospho-lyase (adding water), EC 4.2.3.1, 4.2.99.2
   H2O + O-Phospho-L-homoserine -> Phosphate + H+ + L-Threonine  (cytosol)

22. L-Homoserine:NAD+ oxidoreductase, EC 1.1.1.3
   NADH + H+ + L-Aspartate4-semialdehyde -> NAD + L-Homoserine  (cytosol)

23. L-Homoserine:NADP+ oxidoreductase, EC 1.1.1.3
   NADPH + H+ + L-Aspartate4-semialdehyde -> NADP + L-Homoserine  (cytosol)

24. L-Allothreonine acetaldehyde-lyase, EC 4.1.2.5
   L-Allothreonine -> Glycine + Acetaldehyde  (cytosol)